Lipopolysaccharide biosynthesis in Aliivibrio sp.
Subsystem of Aliivibrio_sp__A13_bc59__testmultiplegenomes_RAST_fbamodel_SEED_model (TheMEMOLab/SalmonMicrobialGenomeAtlas_SMGA), a genome-scale metabolic model of Aliivibrio sp.. It holds 21 reactions and 23 genes.
The model file names no subsystems; reactions are grouped by the subsystem or pathway that their identifiers have in BiGG, VMH, KEGG or MetaCyc, so a group may be only a fragment of its pathway.

reaction | equation | compartment | EC | gene rule | PMID
rxn02331_c0: phosphoenolpyruvate D arabinose 5 phosphate C 1 carboxyvinyltransferase phosphate hydrolysing 2 carboxy 2 oxoethyl forming | H2O + Phosphoenolpyruvate + D-Arabinose5-phosphate => Phosphate + 3-Deoxy-D-manno-octulosonate8-phosphate | cytosol_0 | 2.5.1.55, 4.1.2.16 | Aliivibrio_sp._A13_bc59__testmultiplegenomes.RAST.CDS.347 | -
rxn02404_c0: 3-Deoxy-D-manno-octulosonate-8-phosphate 8-phosphohydrolase | H2O + 3-Deoxy-D-manno-octulosonate8-phosphate => Phosphate + KDO | cytosol_0 | 3.1.3.45 | Aliivibrio_sp._A13_bc59__testmultiplegenomes.RAST.CDS.1917 | -
rxn02405_c0: CTP:3-deoxy-D-manno-octulosonate cytidylyltransferase | CTP + KDO => PPi + H+ + CMP-KDO | cytosol_0 | 2.7.7.38 | Aliivibrio_sp._A13_bc59__testmultiplegenomes.RAST.CDS.4232 | -
rxn03439_c0: CMP 3 deoxy D manno oct 2 ulosonate KDO lipid IVA 3 deoxy D manno oct 2 ulosonate transferase | CMP-KDO + KDO-lipid IV(A) <=> CMP + H+ + kdo2-lipid iva | cytosol_0 | 2.4.99.13 | Aliivibrio_sp._A13_bc59__testmultiplegenomes.RAST.CDS.2449 | -
rxn06865_c0: Endotoxin Synthesis (lauroyl transferase) | kdo2-lipid iva + Dodecanoyl-ACP => Lauroyl-KDO2-lipid IV(A) + ACP | cytosol_0 | 2.3.1.-, 2.3.1.241 | Aliivibrio_sp._A13_bc59__testmultiplegenomes.RAST.CDS.2433 or Aliivibrio_sp._A13_bc59__testmultiplegenomes.RAST.CDS.3828 | -
rxn06848_c0: Endotoxin Synthesis (myristoyl transferase) | Lauroyl-KDO2-lipid IV(A) + Myristoyl-ACP => kdo2-lipid a + ACP | cytosol_0 | 2.3.1.- | Aliivibrio_sp._A13_bc59__testmultiplegenomes.RAST.CDS.1538 | -
rxn03182_c0: CMP 3 deoxy D manno oct 2 ulosonate lipid IVA 3 deoxy D manno oct 2 ulosonate transferase | CMP-KDO + Lipid IV(A) <=> CMP + H+ + KDO-lipid IV(A) | cytosol_0 | 2.4.99.12 | Aliivibrio_sp._A13_bc59__testmultiplegenomes.RAST.CDS.2449 | -
rxn16609_c0: ATP KDO lipid IVA 3 deoxy alpha D manno oct 2 ulopyranose 4 phosphotransferase | ATP + KDO-lipid IV(A) => ADP + H+ + 4-O-Phospho-alpha-Kdo-(2->6)-lipid IVA | cytosol_0 | 2.7.1.166 | Aliivibrio_sp._A13_bc59__testmultiplegenomes.RAST.CDS.2448 | -
rxn03917_c0: D glycero beta D manno heptose 7 phosphate aldose ketose isomerase | Sedoheptulose7-phosphate <=> D-Glycero-D-manno-heptose7-phosphate | cytosol_0 | 5.3.1.28 | Aliivibrio_sp._A13_bc59__testmultiplegenomes.RAST.CDS.1685 | -
rxn03918_c0: ATP D glycero beta D manno heptose 7 phosphate 1 phosphotransferase | ATP + D-Glycero-D-manno-heptose7-phosphate => ADP + H+ + D-Glycero-D-manno-heptose1-7-bisphosphate | cytosol_0 | 2.7.1.167 | Aliivibrio_sp._A13_bc59__testmultiplegenomes.RAST.CDS.1974 or Aliivibrio_sp._A13_bc59__testmultiplegenomes.RAST.CDS.1974 | -
rxn03919_c0: D glycero beta D manno heptose 1 7 bisphosphate 7 phosphohydrolase | H2O + D-Glycero-D-manno-heptose1-7-bisphosphate => Phosphate + D-Glycero-D-manno-heptose1-phosphate | cytosol_0 | 3.1.3.82 | Aliivibrio_sp._A13_bc59__testmultiplegenomes.RAST.CDS.249 | -
rxn03916_c0: ATP D glycero beta D manno heptose 1 phosphate adenylyltransferase | ATP + D-Glycero-D-manno-heptose1-phosphate => PPi + ADP-D-glycero-D-manno-heptose | cytosol_0 | 2.7.7.70 | Aliivibrio_sp._A13_bc59__testmultiplegenomes.RAST.CDS.1974 or Aliivibrio_sp._A13_bc59__testmultiplegenomes.RAST.CDS.1974 | -
rxn03511_c0: ADP-D-glycero-D-manno-heptose 6-epimerase | ADP-D-glycero-D-manno-heptose <=> ADP-L-glycero-D-manno-heptose | cytosol_0 | 5.1.3.20 | Aliivibrio_sp._A13_bc59__testmultiplegenomes.RAST.CDS.2454 | -
rxn06729_c0: 3 Hydroxytetradecanoly acyl carrier protein UDP N acetyl glucosamine 3 O 3 hydroxytetradecanoyltransferase | UDP-N-acetylglucosamine + H+ + HMA => UDP-3-O-(beta-hydroxymyristoyl)-N-acetylglucosamine + ACP | cytosol_0 | 2.3.1.129 | Aliivibrio_sp._A13_bc59__testmultiplegenomes.RAST.CDS.1703 or (Aliivibrio_sp._A13_bc59__testmultiplegenomes.RAST.CDS.420 or Aliivibrio_sp._A13_bc59__testmultiplegenomes.RAST.CDS.1474 or Aliivibrio_sp._A13_bc59__testmultiplegenomes.RAST.CDS.419) | -
rxn03146_c0: UDP 3 O 3R 3 hydroxymyristoyl N acetylglucosamine amidohydrolase | H2O + UDP-3-O-(beta-hydroxymyristoyl)-N-acetylglucosamine <=> Acetate + UDP-3-O-(beta-hydroxymyristoyl)-D-glucosamine | cytosol_0 | 3.5.1.108 | Aliivibrio_sp._A13_bc59__testmultiplegenomes.RAST.CDS.2704 | -
rxn06723_c0: 3R 3 hydroxymyristoyl acyl carrier protein UDP 3 O 3R 3 hydroxymyristoyl alpha D glucosamine N acetyltransferase | UDP-3-O-(beta-hydroxymyristoyl)-D-glucosamine + HMA => UDP-2,3-bis(3-hydroxytetradecanoyl)glucosamine + ACP | cytosol_0 | 2.3.1.191 | Aliivibrio_sp._A13_bc59__testmultiplegenomes.RAST.CDS.1705 or Aliivibrio_sp._A13_bc59__testmultiplegenomes.RAST.CDS.3171 | -
rxn03159_c0: UDP 2 3 bis3 hydroxytetradecanoylglucosamine 2 3 bis 3 hydroxytetradecanoyl alpha D glucosaminyl 1 phosphate 2 3 bis3 hydroxytetradecanoyl glucosaminyltransferase | UDP-2,3-bis(3-hydroxytetradecanoyl)glucosamine + Lipid X <=> UDP + Lipid A disaccharide | cytosol_0 | 2.4.1.182 | Aliivibrio_sp._A13_bc59__testmultiplegenomes.RAST.CDS.1702 | -
rxn03181_c0: ATP 2 3 2 3 tetrakis3 hydroxytetradecanoyl D glucosaminyl beta D 1 6 glucosaminyl alpha phosphate 4 O phosphotransferase | ATP + Lipid A disaccharide => ADP + H+ + Lipid IV(A) | cytosol_0 | 2.7.1.130 | Aliivibrio_sp._A13_bc59__testmultiplegenomes.RAST.CDS.4234 | -
rxn03130_c0: UDP 2 3 bis3R 3 hydroxymyristoyl alpha D glucosamine 2 3 bis3R 3 hydroxymyristoyl beta D glucosaminyl 1 phosphate phosphohydrolase | H2O + UDP-2,3-bis(3-hydroxytetradecanoyl)glucosamine => 2 H+ + UMP + Lipid X | cytosol_0 | 3.6.1.54 | Aliivibrio_sp._A13_bc59__testmultiplegenomes.RAST.CDS.1334 | -
rxn16614_c0: GTP D glycero alpha D manno heptose 1 phosphate guanylyltransferase | GTP + 1-O-phosphonato-D-glycero-alpha-D-manno-heptopyranose <=> PPi + GDP-D-alpha-D-heptose | cytosol_0 | 2.7.7.71 | Aliivibrio_sp._A13_bc59__testmultiplegenomes.RAST.CDS.2473 | -
rxn16611_c0: D-glycero-alpha-D-manno-heptose 7-phosphate aldose-ketose-isomerase | Sedoheptulose7-phosphate <=> (5R)-5-[(1R)-1-hydroxy-2-(phosphonatooxy)ethyl]-alpha-D-lyxopyranose | cytosol_0 | 5.3.1.28 | Aliivibrio_sp._A13_bc59__testmultiplegenomes.RAST.CDS.1685 | -

Genes: Aliivibrio_sp._A13_bc59__testmultiplegenomes.RAST.CDS.4234, Aliivibrio_sp._A13_bc59__testmultiplegenomes.RAST.CDS.347, Aliivibrio_sp._A13_bc59__testmultiplegenomes.RAST.CDS.1974, Aliivibrio_sp._A13_bc59__testmultiplegenomes.RAST.CDS.1917, Aliivibrio_sp._A13_bc59__testmultiplegenomes.RAST.CDS.249, Aliivibrio_sp._A13_bc59__testmultiplegenomes.RAST.CDS.1702, Aliivibrio_sp._A13_bc59__testmultiplegenomes.RAST.CDS.1538, Aliivibrio_sp._A13_bc59__testmultiplegenomes.RAST.CDS.1705, Aliivibrio_sp._A13_bc59__testmultiplegenomes.RAST.CDS.3171, Aliivibrio_sp._A13_bc59__testmultiplegenomes.RAST.CDS.1685, Aliivibrio_sp._A13_bc59__testmultiplegenomes.RAST.CDS.2704, Aliivibrio_sp._A13_bc59__testmultiplegenomes.RAST.CDS.4232, Aliivibrio_sp._A13_bc59__testmultiplegenomes.RAST.CDS.2433, Aliivibrio_sp._A13_bc59__testmultiplegenomes.RAST.CDS.3828, Aliivibrio_sp._A13_bc59__testmultiplegenomes.RAST.CDS.2449, Aliivibrio_sp._A13_bc59__testmultiplegenomes.RAST.CDS.1703, Aliivibrio_sp._A13_bc59__testmultiplegenomes.RAST.CDS.420, Aliivibrio_sp._A13_bc59__testmultiplegenomes.RAST.CDS.1474, Aliivibrio_sp._A13_bc59__testmultiplegenomes.RAST.CDS.419, Aliivibrio_sp._A13_bc59__testmultiplegenomes.RAST.CDS.1334, Aliivibrio_sp._A13_bc59__testmultiplegenomes.RAST.CDS.2454, Aliivibrio_sp._A13_bc59__testmultiplegenomes.RAST.CDS.2473, Aliivibrio_sp._A13_bc59__testmultiplegenomes.RAST.CDS.2448